Pathway: C5-Branched dibasic acid metabolism - Streptomyces lunaelactis
KEGG pathway slk00660
Organism: Streptomyces lunaelactis (Prokaryotes > Bacteria > Actinomycetota > Streptomyces)
Genes are placed on KEGG's reference pathway by orthology. The organism may not use every step.
Class: Metabolism > Carbohydrate metabolism

Isoleucine biosynthesis, pyruvate => 2-oxobutanoate (module M00535, partly present):
(1) Pyruvate => (R)-2-Methylmalate. Reaction R07399. No gene is listed for this step.
(2) (R)-2-Methylmalate <=> 2-Methylmaleate. (R)-2-Methylmalate <=> 2-Methylmaleate + H2O (R03896, EC 4.2.1.35). Catalysed by 3-isopropylmalate/(R)-2-methylmalate dehydratase large subunit: leuC (SLUN_28180); 3-isopropylmalate/(R)-2-methylmalate dehydratase small subunit: leuD (SLUN_28185).
(3) 2-Methylmaleate <=> D-erythro-3-Methylmalate. 2-Methylmaleate + H2O <=> D-erythro-3-Methylmalate (R03898, EC 4.2.1.35). Catalysed by 3-isopropylmalate/(R)-2-methylmalate dehydratase large subunit: leuC; 3-isopropylmalate/(R)-2-methylmalate dehydratase small subunit: leuD.
(4) D-erythro-3-Methylmalate <=> 2-Oxobutanoate. 2-Oxobutanoate + CO2 + NADH + H+ <=> D-erythro-3-Methylmalate + NAD+ (R00994, EC 1.1.1.85). Catalysed by 3-isopropylmalate dehydrogenase: SLUN_27980.

Further reactions:
  Pyruvate => (S)-2-Acetolactate. (S)-2-Acetolactate + CO2 <=> 2 Pyruvate (R00226, EC 2.2.1.6). Catalysed by acetolactate synthase I/II/III large subunit: SLUN_14170, SLUN_27905, SLUN_33480; acetolactate synthase I/III small subunit: SLUN_27910.
  Itaconate <=> Itaconyl-CoA. ATP + Itaconate + CoA <=> ADP + Orthophosphate + Itaconyl-CoA (R02404, EC 6.2.1.5). Catalysed by succinyl-CoA synthetase alpha subunit: SLUN_24445, SLUN_33005; succinyl-CoA synthetase beta subunit: SLUN_24440, SLUN_33000.
  Itaconyl-CoA <=> Itaconate. Succinyl-CoA + Itaconate <=> Succinate + Itaconyl-CoA (R02407, EC 2.8.3.-). Catalysed by itaconate CoA-transferase: SLUN_08070.
  (S)-2-Methylmalate <=> (3S)-Citramalyl-CoA. Succinyl-CoA + (S)-2-Methylmalate <=> Succinate + (3S)-Citramalyl-CoA (R03154, EC 2.8.3.22). Catalysed by itaconate CoA-transferase: SLUN_08070.
